TRNA-queuosine biosynthesis in Albidovulum denitrificans

Class: tRNA modification. Proteins placed by automatic annotation (unreviewed entries).

Member: tRNA-guanosine(34) preQ1 transglycosylase (EC 2.4.2.29). Genes: tgt (LX70_00672, A0A2S8SDE6)
  7-aminomethyl-7-carbaguanine + guanosine(34) in tRNA = 7-aminomethyl-7-carbaguanosine(34) in tRNA + guanine [RHEA:24104]
Member: S-adenosylmethionine:tRNA ribosyltransferase-isomerase (EC 2.4.99.17). Genes: queA (LX70_01456, A0A2S8SA32)
  7-aminomethyl-7-carbaguanosine(34) in tRNA + S-adenosyl-L-methionine = epoxyqueuosine(34) in tRNA + adenine + L-methionine + 2 H(+) [RHEA:32155]
Member: epoxyqueuosine reductase (EC 1.17.99.6). Genes: queG (LX70_02046, A0A2S8S8N4)
  epoxyqueuosine(34) in tRNA + AH2 = queuosine(34) in tRNA + A + H2O [RHEA:32159]
